# Photosynthesis > photophosphorylation > photosystem II > photosynthetic acclimation > non-photochemical quenching (NPQ) > qE/qZ-type quenching > regulatory protein (YCF10)

Organism: Beta vulgaris
Source: MapMan bin assignment (PLAZA 5.0)

Genes assigned to this bin (2):
- EL10Ac4g09265
- EL10As15g24128

Identifier: 1.1.1.5.3.1.6
Parent bin: Photosynthesis > photophosphorylation > photosystem II > photosynthetic acclimation > non-photochemical quenching (NPQ) > qE/qZ-type quenching
